Lipoprotein biosynthesis (diacylglyceryl transfer) in Streptococcus symci

Class: Protein modification. Proteins placed by automatic annotation (unreviewed entries).

Member: phosphatidylglycerol--prolipoprotein diacylglyceryl transferase (EC 2.5.1.145). Genes: lgt (FJN11_05755, A0A501P8V3)
  L-cysteinyl-[prolipoprotein] + a 1,2-diacyl-sn-glycero-3-phospho-(1'-sn-glycerol) = an S-1,2-diacyl-sn-glyceryl-L-cysteinyl-[prolipoprotein] + sn-glycerol 1-phosphate + H(+) [RHEA:56712]
